A KEGG organism pathway
Organism: Mageeibacillus indolicus (Prokaryotes > Bacteria > Clostridia > Mageeibacillus)
Genes are placed on KEGG's reference pathway by orthology. The organism may not use every step.

## Reactions
- Hexadecanoic acid <=> Palmitoyl-CoA. ATP + Hexadecanoic acid + CoA <=> AMP + Palmitoyl-CoA + Diphosphate (R01280, EC 6.2.1.3). Catalysed by long-chain-fatty-acid---CoA ligase: HMPREF0868_0391, HMPREF0868_1128, HMPREF0868_0217, HMPREF0868_0281.
- Primary alcohol <=> Aldehyde. Primary alcohol + NAD+ <=> Aldehyde + NADH + H+ (R00623, EC 1.1.1.1). Catalysed by acetaldehyde dehydrogenase / alcohol dehydrogenase: HMPREF0868_0538.

The pathway described above: Fatty acid degradation - Mageeibacillus indolicus
KEGG pathway clo00071
Class: Metabolism > Lipid metabolism

## Modules complete in this genome
- beta-Oxidation, acyl-CoA synthesis (M00086)
